MapMan bin: Photosynthesis > photophosphorylation > cytochrome b6/f complex > assembly > CCS cytochrome f/c6 maturation system (system II) > assembly factor (Ccs5/CcdA)
Species: Carpinus fangiana
Database: MapMan bin assignment (PLAZA 5.0)
Identifier: 1.1.2.9.2.3
Parent bin: Photosynthesis > photophosphorylation > cytochrome b6/f complex > assembly > CCS cytochrome f/c6 maturation system (system II)

Genes assigned to this bin (1):
- Cfa020505
